Protein translocation > mitochondrion > outer mitochondrion membrane SAM insertion system
Vanilla planifolia, MapMan bin assignment (PLAZA 5.0)

Identifier: 23.2.2
Parent bin: Protein translocation > mitochondrion
Child terms with annotated genes: Protein translocation > mitochondrion > outer mitochondrion membrane SAM insertion system > component SAM/Tob55 (1); Protein translocation > mitochondrion > outer mitochondrion membrane SAM insertion system > component Metaxin (1)

Protein translocation > mitochondrion > outer mitochondrion membrane SAM insertion system > component SAM/Tob55 (1):
HPP92_019170

Protein translocation > mitochondrion > outer mitochondrion membrane SAM insertion system > component Metaxin (1):
HPP92_004723
